Organism: Anaerobium acetethylicum. Proteins placed by automatic annotation (unreviewed entries).

Other members. Genes: SAMN05421730_102246 (A0A1D3TWG0), SAMN05421730_10258 (A0A1D3TWV4), SAMN05421730_10297 (A0A1D3TX96)

Pathway: sucrose metabolism (glycan biosynthesis) in Anaerobium acetethylicum.
